1206729.4 (emmamglass/ProbioticsAndWomensHealth): Nitrogen metabolism
Organism: Nocardia exalbida NBRC 100660
6 reactions and 16 genes.
The model file names no subsystems; reactions are grouped by the subsystem or pathway that their identifiers have in BiGG, VMH, KEGG or MetaCyc, so a group may be only a fragment of its pathway.
The model names genes by KEGG entries, such as fsy:FsymDg_3316. These are probably homologs, not this organism's own genes.

1. ATP:carbamate phosphotransferase, EC 2.7.2.2
   Carbamate + ATP <-> ADP + Carbamoylphosphate  (cytosol)
   Genes: haxi:HAALTHF_04080n or fsy:FsymDg_3316 or nfr:ERS450000_00436 or ncy:NOCYR_3509

2. ethylnitronate:oxygen 2-oxidoreductase (nitrite-forming), EC 1.13.12.16
   Ethylnitronate + FMNH2 + O2 + H+ <-> FMN + Acetaldehyde + Nitrite + H2O  (cytosol)
   Genes: noz:DMB37_02495 or reh:H16_B0401 or nbr:O3I_004065 or tbh:Tbon_12450 or reh:H16_B0658

3. Nitrite Reductase (No-Forming), EC 1.7.2.1
   H+ + Nitrite + Cytochrome c2+ <-> NO + H2O + Cytochrome c3+  (cytosol)
   Genes: nga:Ngar_c28950

4. Nitric-Oxide:Oxidized Azurin Oxidoreductase, EC 1.7.2.1
   Oxidized azurin + H2O + NO <-> Reduced azurin + H+ + Nitrite  (cytosol)
   Genes: nga:Ngar_c28950

5. ammonium-hydroxide:NADP+ oxidoreductase, EC 1.7.1.4
   3 NADH + 4 H+ + Nitrite -> NH4OH + H2O + 3 NAD  (cytosol)
   Genes: nah:F5544_36710 or mnv:MNVI_09550 or pmob:HG718_12120 or nbr:O3I_034825

6. reduced ferredoxin:dinitrogen oxidoreductase (ATP-hydrolysing), EC 1.18.6.1
   N2 + 16 H2O + 16 ATP + 8 Reducedferredoxin <-> 16 ADP + 16 Phosphate + 2 NH3 + 6 H+ + 8 Oxidizedferredoxin + H2  (cytosol)
   Genes: geo:Geob_2455 or psab:PSAB_21055